Organism: Helianthus annuus
Source: MapMan bin assignment (PLAZA 5.0)

Genes assigned to this bin (4):
HanXRQChr15g0472861, HanXRQChr16g0532941, HanXRQChr01g0025751, HanXRQChr03g0072391

MapMan bin: Cell cycle organisation > mitosis and meiosis > sister chromatid separation > cohesin establishment > N-acetyltransferase cohesin cofactor (CTF7)
Identifier: 13.3.4.3.3
Parent bin: Cell cycle organisation > mitosis and meiosis > sister chromatid separation > cohesin establishment
